A KEGG organism pathway
Organism: Mycolicibacterium diernhoferi (Prokaryotes > Bacteria > Actinomycetota > Mycolicibacterium)
The steps and any description are KEGG's general ones. This genome's genes are matched to them by orthology.

[Reaction sequence 1]
1. Pyruvate + Thiamin diphosphate => 2-(alpha-Hydroxyethyl)thiamine diphosphate. Pyruvate + Thiamin diphosphate <=> 2-(alpha-Hydroxyethyl)thiamine diphosphate + CO2 (R00014, EC 1.2.4.1). Catalysed by pyruvate dehydrogenase E1 component: aceE (K0O62_18240).
2. 2-(alpha-Hydroxyethyl)thiamine diphosphate + Enzyme N6-(lipoyl)lysine <=> [Dihydrolipoyllysine-residue acetyltransferase] S-acetyldihydrolipoyllysine + Thiamin diphosphate (R03270, EC 1.2.4.1). Catalysed by pyruvate dehydrogenase E1 component: aceE.
3. [Dihydrolipoyllysine-residue acetyltransferase] S-acetyldihydrolipoyllysine => Acetyl-CoA + Enzyme N6-(dihydrolipoyl)lysine. Acetyl-CoA + Enzyme N6-(dihydrolipoyl)lysine <=> CoA + [Dihydrolipoyllysine-residue acetyltransferase] S-acetyldihydrolipoyllysine (R02569, EC 2.3.1.12). Catalysed by pyruvate dehydrogenase E2 component (dihydrolipoyllysine-residue acetyltransferase): sucB (K0O62_17970).
- Alternative to steps 1-3: Pyruvate => Acetyl-CoA. Pyruvate + CoA + NAD+ <=> Acetyl-CoA + CO2 + NADH + H+ (R00209, EC 1.2.1.104). Catalysed by pyruvate dehydrogenase E1 component: aceE; dihydrolipoyl dehydrogenase: lpdA (K0O62_03325), lpdA (K0O62_04120); pyruvate dehydrogenase E2 component (dihydrolipoyllysine-residue acetyltransferase): sucB.
4. Enzyme N6-(dihydrolipoyl)lysine <=> Enzyme N6-(lipoyl)lysine. Enzyme N6-(dihydrolipoyl)lysine + NAD+ <=> Enzyme N6-(lipoyl)lysine + NADH + H+ (R07618, EC 1.8.1.4). Catalysed by dihydrolipoyl dehydrogenase: lpdA.

[Reaction sequence 2]
1. Octanoyl-[acp] => [Lipoyl-carrier protein E2]-N6-octanoyl-L-lysine. Octanoyl-[acp] + Lipoyl-carrier protein E2 <=> [Lipoyl-carrier protein E2]-N6-octanoyl-L-lysine + Acyl-carrier protein (R12427, EC 2.3.1.181). Catalysed by lipoyl(octanoyl) transferase: lipB (K0O62_17980).
2. [Lipoyl-carrier protein E2]-N6-octanoyl-L-lysine => Enzyme N6-(dihydrolipoyl)lysine. [Lipoyl-carrier protein E2]-N6-octanoyl-L-lysine + [Fe-S] cluster scaffold protein carrying a [4Fe-4S]2+ cluster + 2 S-Adenosyl-L-methionine + 2 Reduced [2Fe-2S] ferredoxin + 8 H+ <=> Enzyme N6-(dihydrolipoyl)lysine + [Fe-S] cluster scaffold protein + 2 Hydrogen sulfide + 4 Fe2+ + 2 L-Methionine + 2 5'-Deoxyadenosine + 2 Oxidized [2Fe-2S] ferredoxin (R12423, EC 2.8.1.8). Catalysed by lipoyl synthase: lipA (K0O62_17985).
3. From the substrate of step 1: Octanoyl-[acp] => [Glycine cleavage system H]-N6-octanoyl-L-lysine. Octanoyl-[acp] + Glycine cleavage system H <=> [Glycine cleavage system H]-N6-octanoyl-L-lysine + Acyl-carrier protein (R12428, EC 2.3.1.181). Catalysed by lipoyl(octanoyl) transferase: lipB.
4. [Glycine cleavage system H]-N6-octanoyl-L-lysine => Dihydrolipoylprotein. [Glycine cleavage system H]-N6-octanoyl-L-lysine + [Fe-S] cluster scaffold protein carrying a [4Fe-4S]2+ cluster + 2 S-Adenosyl-L-methionine + 2 Reduced [2Fe-2S] ferredoxin + 8 H+ <=> Dihydrolipoylprotein + [Fe-S] cluster scaffold protein + 2 Hydrogen sulfide + 4 Fe2+ + 2 L-Methionine + 2 5'-Deoxyadenosine + 2 Oxidized [2Fe-2S] ferredoxin (R12424, EC 2.8.1.8). Catalysed by lipoyl synthase: lipA.

[Reaction sequence 3]
1. Glycine + Lipoylprotein <=> [Protein]-S8-aminomethyldihydrolipoyllysine + CO2 (R03425, EC 1.4.4.2). Catalysed by glycine cleavage system P protein (glycine dehydrogenase): gcvP (K0O62_16220).
2. [Protein]-S8-aminomethyldihydrolipoyllysine + Tetrahydrofolate <=> Dihydrolipoylprotein + 5,10-Methylenetetrahydrofolate + Ammonia (R04125, EC 2.1.2.10). Catalysed by glycine cleavage system T protein (aminomethyltransferase): K0O62_10915, gcvT (K0O62_17925).
3. Dihydrolipoylprotein <=> Lipoylprotein. Dihydrolipoylprotein + NAD+ <=> Lipoylprotein + NADH + H+ (R03815, EC 1.8.1.4). Catalysed by dihydrolipoyl dehydrogenase: lpdA.
4. From the substrate of step 2: Glycine + Tetrahydrofolate => Ammonia + 5,10-Methylenetetrahydrofolate. Glycine + Tetrahydrofolate + NAD+ <=> 5,10-Methylenetetrahydrofolate + Ammonia + CO2 + NADH + H+ (R01221, EC 1.4.1.27). Catalysed by glycine cleavage system P protein (glycine dehydrogenase): gcvP; dihydrolipoyl dehydrogenase: lpdA; glycine cleavage system T protein (aminomethyltransferase): K0O62_10915, gcvT; glycine cleavage system H protein: gcvH (K0O62_16310).

[Further reactions]
- Links Enzyme N6-(dihydrolipoyl)lysine + 2-Methylpropanoyl-CoA and [Dihydrolipoyllysine-residue (2-methylpropanoyl)transferase] S-(2-methylpropanoyl)dihydrolipoyllysine. 2-Methylpropanoyl-CoA + Enzyme N6-(dihydrolipoyl)lysine <=> CoA + [Dihydrolipoyllysine-residue (2-methylpropanoyl)transferase] S-(2-methylpropanoyl)dihydrolipoyllysine (R02662, EC 2.3.1.168). Catalysed by 2-oxoisovalerate dehydrogenase E2 component (dihydrolipoyl transacylase): K0O62_03330, K0O62_19985.
- Links Enzyme N6-(dihydrolipoyl)lysine + (S)-2-Methylbutanoyl-CoA and [Dihydrolipoyllysine-residue (2-methylpropanoyl)transferase] S-(2-methylbutanoyl)dihydrolipoyllysine. (S)-2-Methylbutanoyl-CoA + Enzyme N6-(dihydrolipoyl)lysine <=> CoA + [Dihydrolipoyllysine-residue (2-methylpropanoyl)transferase] S-(2-methylbutanoyl)dihydrolipoyllysine (R03174, EC 2.3.1.168). Catalysed by 2-oxoisovalerate dehydrogenase E2 component (dihydrolipoyl transacylase): K0O62_03330, K0O62_19985.
- Links Enzyme N6-(dihydrolipoyl)lysine + 3-Methylbutanoyl-CoA and [Dihydrolipoyllysine-residue (2-methylpropanoyl)transferase] S-(3-methylbutanoyl)dihydrolipoyllysine. 3-Methylbutanoyl-CoA + Enzyme N6-(dihydrolipoyl)lysine <=> CoA + [Dihydrolipoyllysine-residue (2-methylpropanoyl)transferase] S-(3-methylbutanoyl)dihydrolipoyllysine (R04097, EC 2.3.1.168). Catalysed by 2-oxoisovalerate dehydrogenase E2 component (dihydrolipoyl transacylase): K0O62_03330, K0O62_19985.
- 2-Oxoglutarate + Thiamin diphosphate => 3-Carboxy-1-hydroxypropyl-ThPP. 2-Oxoglutarate + Thiamin diphosphate <=> 3-Carboxy-1-hydroxypropyl-ThPP + CO2 (R00621, EC 1.2.4.2). Catalysed by multifunctional 2-oxoglutarate metabolism enzyme: K0O62_21625.
- 3-Carboxy-1-hydroxypropyl-ThPP + Enzyme N6-(lipoyl)lysine <=> [Dihydrolipoyllysine-residue succinyltransferase] S-succinyldihydrolipoyllysine + Thiamin diphosphate (R03316, EC 1.2.4.2). Catalysed by multifunctional 2-oxoglutarate metabolism enzyme: K0O62_21625.
- Links Thiamin diphosphate + 3-Methyl-2-oxobutanoic acid and 2-Methyl-1-hydroxypropyl-ThPP. 3-Methyl-2-oxobutanoic acid + Thiamin diphosphate <=> 2-Methyl-1-hydroxypropyl-ThPP + CO2 (R07599, EC 1.2.4.4). Catalysed by 2-oxoisovalerate dehydrogenase E1 component subunit alpha: pdhA (K0O62_03340), pdhA (K0O62_19995); 2-oxoisovalerate dehydrogenase E1 component subunit beta: K0O62_03335, K0O62_19990.
- Links 2-Methyl-1-hydroxypropyl-ThPP + Enzyme N6-(lipoyl)lysine and Thiamin diphosphate + [Dihydrolipoyllysine-residue (2-methylpropanoyl)transferase] S-(2-methylpropanoyl)dihydrolipoyllysine. 2-Methyl-1-hydroxypropyl-ThPP + Enzyme N6-(lipoyl)lysine <=> [Dihydrolipoyllysine-residue (2-methylpropanoyl)transferase] S-(2-methylpropanoyl)dihydrolipoyllysine + Thiamin diphosphate (R07600, EC 1.2.4.4). Catalysed by 2-oxoisovalerate dehydrogenase E1 component subunit alpha: pdhA; 2-oxoisovalerate dehydrogenase E1 component subunit beta: K0O62_03335, K0O62_19990.
- Links Thiamin diphosphate + 4-Methyl-2-oxopentanoate and 3-Methyl-1-hydroxybutyl-ThPP. 4-Methyl-2-oxopentanoate + Thiamin diphosphate <=> 3-Methyl-1-hydroxybutyl-ThPP + CO2 (R07601, EC 1.2.4.4). Catalysed by 2-oxoisovalerate dehydrogenase E1 component subunit alpha: pdhA; 2-oxoisovalerate dehydrogenase E1 component subunit beta: K0O62_03335, K0O62_19990.
- Links 3-Methyl-1-hydroxybutyl-ThPP + Enzyme N6-(lipoyl)lysine and Thiamin diphosphate + [Dihydrolipoyllysine-residue (2-methylpropanoyl)transferase] S-(3-methylbutanoyl)dihydrolipoyllysine. 3-Methyl-1-hydroxybutyl-ThPP + Enzyme N6-(lipoyl)lysine <=> [Dihydrolipoyllysine-residue (2-methylpropanoyl)transferase] S-(3-methylbutanoyl)dihydrolipoyllysine + Thiamin diphosphate (R07602, EC 1.2.4.4). Catalysed by 2-oxoisovalerate dehydrogenase E1 component subunit alpha: pdhA; 2-oxoisovalerate dehydrogenase E1 component subunit beta: K0O62_03335, K0O62_19990.
- Links Thiamin diphosphate + (S)-3-Methyl-2-oxopentanoic acid and 2-Methyl-1-hydroxybutyl-ThPP. (S)-3-Methyl-2-oxopentanoic acid + Thiamin diphosphate <=> 2-Methyl-1-hydroxybutyl-ThPP + CO2 (R07603, EC 1.2.4.4). Catalysed by 2-oxoisovalerate dehydrogenase E1 component subunit alpha: pdhA; 2-oxoisovalerate dehydrogenase E1 component subunit beta: K0O62_03335, K0O62_19990.
- Links 2-Methyl-1-hydroxybutyl-ThPP + Enzyme N6-(lipoyl)lysine and Thiamin diphosphate + [Dihydrolipoyllysine-residue (2-methylpropanoyl)transferase] S-(2-methylbutanoyl)dihydrolipoyllysine. 2-Methyl-1-hydroxybutyl-ThPP + Enzyme N6-(lipoyl)lysine <=> [Dihydrolipoyllysine-residue (2-methylpropanoyl)transferase] S-(2-methylbutanoyl)dihydrolipoyllysine + Thiamin diphosphate (R07604, EC 1.2.4.4). Catalysed by 2-oxoisovalerate dehydrogenase E1 component subunit alpha: pdhA; 2-oxoisovalerate dehydrogenase E1 component subunit beta: K0O62_03335, K0O62_19990.
- [Dihydrolipoyllysine-residue succinyltransferase] S-succinyldihydrolipoyllysine => Succinyl-CoA + Enzyme N6-(dihydrolipoyl)lysine. Succinyl-CoA + Enzyme N6-(dihydrolipoyl)lysine <=> CoA + [Dihydrolipoyllysine-residue succinyltransferase] S-succinyldihydrolipoyllysine (R02570, EC 2.3.1.61). Catalysed by multifunctional 2-oxoglutarate metabolism enzyme: K0O62_21625.

Name of this pathway: Lipoic acid metabolism - Mycolicibacterium diernhoferi
KEGG pathway mdf00785
Class: Metabolism > Metabolism of cofactors and vitamins

[Modules complete in this genome]
- Glycine cleavage system (M00621)
- Pyruvate oxidation, pyruvate => acetyl-CoA (M00307)
- Lipoic acid biosynthesis, plants and bacteria, octanoyl-ACP => dihydrolipoyl-E2/H (M00881)
